One subsystem of AGORA2 Pediococcus acidilactici ERR2221169, a genome-scale metabolic model of Pediococcus acidilactici ERR2221169, version 2.01: 9 reactions and 6 genes.
Reactions are grouped by the subsystem they have in other AGORA2 strains.

1. Citrate Lyase, EC 4.1.3.6
   Citrate => Acetate + Oxaloacetate  (cytoplasm)
   Genes: ERR2221169.contigs.RAST.CDS.1626 or ERR2221169.contigs.RAST.CDS.1627 or ERR2221169.contigs.RAST.CDS.1625

2. (S)-Malate:FAD oxidoreductase, EC 1.1.5.4
   FAD + L-malate <=> FADH2 + Oxaloacetate  (cytoplasm)

3. fumarate reductase, EC 1.3.99.1
   Fumarate + Menaquinol 8 => Menaquinone 8 + Succinate  (cytoplasm)
   Genes: unknown genes and ERR2221169.contigs.RAST.CDS.289 and unknown genes

4. succinate dehydrogenase, EC 1.3.5.2
   FAD + Succinate <=> FADH2 + Fumarate  (cytoplasm)
   Genes: ERR2221169.contigs.RAST.CDS.289

5. fumarate reductase, EC 1.3.99.1
   2-Demethylmenaquinol 8 + Fumarate => 2-Demethylmenaquinone 8 + Succinate  (cytoplasm)
   Genes: unknown genes and ERR2221169.contigs.RAST.CDS.289 and unknown gene

6. succinate dehydrogenase (irreversible), EC 1.3.5.2
   Ubiquinone-8 + Succinate => Fumarate + Ubiquinol-8  (cytoplasm)
   Genes: ERR2221169.contigs.RAST.CDS.289 and unknown genes

7. fumarate reductase, EC 1.3.99.1
   Fumarate + Ubiquinol-8 => Ubiquinone-8 + Succinate  (cytoplasm)

8. Fumarase, EC 4.2.1.2
   Fumarate + H2O <=> L-malate  (cytoplasm)
   Genes: ERR2221169.contigs.RAST.CDS.1176

9. malic enzyme (NAD), EC 1.1.1.38
   L-malate + NAD+ => CO2 + NADH + Pyruvate  (cytoplasm)
   Genes: ERR2221169.contigs.RAST.CDS.1175

Genes: ERR2221169.contigs.RAST.CDS.1626, ERR2221169.contigs.RAST.CDS.1627, ERR2221169.contigs.RAST.CDS.1625, ERR2221169.contigs.RAST.CDS.289, ERR2221169.contigs.RAST.CDS.1176, ERR2221169.contigs.RAST.CDS.1175

Subsystem: Citric acid cycle